Amino sugar and nucleotide sugar metabolism in unclassified Pseudoflavonifractor (metagenomic species pangenome msp_0701)
Subsystem of Gut microbiome atlas model msp_0701, a genome-scale metabolic model of unclassified Pseudoflavonifractor (metagenomic species pangenome msp_0701). It holds 15 reactions.
The model file names no subsystems; reactions are grouped by the subsystem or pathway that their identifiers have in BiGG, VMH, KEGG or MetaCyc, so a group may be only a fragment of its pathway.

reaction | equation | compartment | EC | gene rule | PMID
rxn00892: ATP:N-acetyl-D-glucosamine 6-phosphotransferase | ATP + N-Acetyl-D-glucosamine → ADP + N-Acetyl-D-glucosamine 6-phosphate | cytosol | 2.7.1.59 | - | -
rxn01484: N-Acetyl-D-glucosamine-6-phosphate amidohydrolase | H2O + N-Acetyl-D-glucosamine 6-phosphate → Acetate + D-Glucosamine phosphate | cytosol | 3.5.1.25 | - | -
rxn00552: D-Glucosamine-6-phosphate ketol-isomerase(deaminating) | H2O + D-Glucosamine phosphate ⇌ NH3 + D-fructose-6-phosphate | cytosol | 3.5.99.6 | - | -
rxn01485: D-Glucosamine 1-phosphate 1,6-phosphomutase | D-Glucosamine1-phosphate ⇌ D-Glucosamine phosphate | cytosol | 5.4.2.10, 5.4.2.2 | - | -
rxn01439: ATP:D-glucosamine phosphotransferase | ATP + GLUM → ADP + D-Glucosamine phosphate | cytosol | 2.7.1.1, 2.7.1.8 | - | -
rxn03064: N-Acetylneuraminate 9-phosphate pyruvate-lyase | H2O + Phosphoenolpyruvate + N-Acetylmannosamine 6-phosphate → Phosphate + H+ + N-Acetylneuraminate 9-phosphate | cytosol | 2.5.1.56, 2.5.1.57 | - | -
rxn03638: Acetyl-CoA:D-glucosamine-1-phosphate N-acetyltransferase | Acetyl-CoA + D-Glucosamine1-phosphate → CoA + H+ + N-Acetyl-D-glucosamine1-phosphate | cytosol | 2.3.1.157, 2.3.1.4 | - | -
rxn00293: UTP:N-acetyl-alpha-D-glucosamine-1-phosphate uridylyltransferase | UTP + N-Acetyl-D-glucosamine1-phosphate ⇌ PPi + UDP-N-acetylglucosamine | cytosol | 2.7.7.23 | - | -
rxn00297: UDP-N-acetyl-D-glucosamine 2-epimerase | UDP-N-acetylglucosamine ⇌ UDP-N-acetyl-D-mannosamine | cytosol | 5.1.3.14 | - | -
rxn01953 | H2O + UDP-N-acetyl-D-mannosamine → UDP + N-Acetyl-D-mannosamine | cytosol | 3.1.4.-, 5.1.3.14 | - | -
rxn01316: N-Acetylneuraminate pyruvate-lyase (pyruvate-phosphorylating) | H2O + Phosphoenolpyruvate + N-Acetyl-D-mannosamine → Phosphate + H+ + Neu5Ac | cytosol | 2.5.1.56, 4.1.3.19 | - | -
rxn00461: Phosphoenolpyruvate:UDP-N-acetyl-D-glucosamine | UDP-N-acetylglucosamine + Phosphoenolpyruvate ⇌ Phosphate + H+ + UDP-N-acetylglucosamine enolpyruvate | cytosol | 2.5.1.7 | - | -
rxn02284: UDP-N-acetylmuramate:NADP+ oxidoreductase | NADH + H+ + UDP-N-acetylglucosamine enolpyruvate → NAD + UDP-MurNAc | cytosol | 1.1.1.158 | - | -
rxn02285: UDP-N-acetylmuramate:NADP+ oxidoreductase | NADPH + H+ + UDP-N-acetylglucosamine enolpyruvate → NADP + UDP-MurNAc | cytosol | 1.1.1.158 | - | -
rxn08044: N-acetylmuramate 6-phosphate hydrolase | H2O + MurNAc 6-phosphate → D-Lactate + N-Acetyl-D-glucosamine 6-phosphate | cytosol | 4.2.1.126 | - | -